Flp/Tad pili in Asaia bogorensis NBRC 16594

Genome GCF_001547995.1 (Alphaproteobacteria); 1 of 12 orthologous groups present.

- TadD, Flp/Tad pilus assembly pilotin TadD, contains TPR repeats (COG5010): Asbog_RS01080 (WP_062163770.1, 620 aa), Asbog_RS08150 (WP_062164757.1, 501 aa)
Not found in this genome: CpaA (COG4960), CpaB (COG3745), CpaC (COG4964), CpaE (COG4963), CpaF (COG4962), Flp (COG3847), RcpB (COG6008), TadB (COG4965), TadC (COG2064), TadE (COG4961), TadF (COG6007)
